Organism: Zea mays
Source: CornCyc table of 20230103 (computationally predicted pathway/genome database)

Steps:
1. all holo-acyl carrier proteins + H2O => 4'-phosphopantetheine + all apo-acyl carrier proteins + H+ (EC 3.1.4.14)
   no enzyme is linked to this step in the database
   follows step 2
2. all apo-acyl carrier proteins + coenzyme A => adenosine 3',5'-bisphosphate + all holo-acyl carrier proteins + H+ (EC 2.7.8.7)
   enzyme: holo-[acyl-carrier-protein] synthase, encoded by Zm00001eb000710, Zm00001eb079300, Zm00001eb165220, Zm00001eb196200, Zm00001eb425140

Genes (5): Zm00001eb000710, Zm00001eb079300, Zm00001eb165220, Zm00001eb196200, Zm00001eb425140

Pathway name: acyl carrier protein metabolism

Identifier: PWY-6012
Synonyms: [acp] metabolism; ACP metabolism
Pathway class: Protein Modification
Evidence in the reference record: experimental

Summary (from the reference record of this pathway):
All polyketide synthases, fatty-acid synthases and non-ribosomal peptide synthases require post-translational modification of their constituent acyl-carrier-protein (ACP) domains to become catalytically active. The inactive apo-proteins are converted into their active holo-forms by transfer of the 4'-phosphopantetheine moiety of coenzyme A to the side chain hydroxy group of a conserved serine residue in each ACP domain. The human 4'-phosphopantetheinyl transferase enzyme can activate both the ACP domain of the human cytosolic multifunctional fatty acid synthase and that associated with human mitochondria as well as peptidyl-carrier and acyl-carrier proteins from prokaryotes [PMID 12815048]. In yeast, on the other hand, three different enzymes catalyze the activation of different ACP proteins. Removal of the 4-phosphopantetheinyl moiety from holo-ACP is carried out by EC 3.1.4.14, acyl carrier protein phosphodiesterase. The enzyme from E. coli has been characterized, and found not to be essential for growth. Its physiological role of is unknown [PMID 16107329].
